A KEGG organism pathway
Organism: Halobacteroides halobius (Prokaryotes > Bacteria > Clostridia > Halobacteroides)
Derived from the reference map by orthology, which does not show that the pathway is active here.
Only part of this genome's gene assignments is listed here.

Reactions
  Acetoacetyl-CoA => Acetyl-CoA. 2 Acetyl-CoA <=> CoA + Acetoacetyl-CoA (R00238, EC 2.3.1.9). Catalysed by acetyl-CoA C-acetyltransferase: Halha_0240.

Name of this pathway: Tryptophan metabolism - Halobacteroides halobius
KEGG pathway hhl00380
Class: Metabolism > Amino acid metabolism
